A KEGG organism pathway
Organism: Pseudomonas denitrificans (nom. rej.) (Prokaryotes > Bacteria > other Gammaproteobacteria > Halopseudomonas)
Derived from the reference map by orthology, which does not show that the pathway is active here.

Interactions and regulation (reference wiring, genes placed by orthology)
* Key: -> activation, -| inhibition, => induced expression, =| repressed expression, --- binding, -+- dissociation, ..> indirect effect, -/- lost interaction, ... state change.
* F1C79_10605 [qseC]/F1C79_19805 [qseC] -> F1C79_10610 [qseB]/F1C79_19800 [qseB]; F1C79_03480 [kdpE] (phosphorylation)
* crp/F1C79_23060 [crp] => F1C79_25535 [zur]

Genes
* hfq (F1C79_20955): RNA chaperone Hfq [K03666]
* F1C79_27640: anthranilate synthase component I [K01657; EC 4.1.3.27]
* F1C79_28040: aminodeoxychorismate/anthranilate synthase component II [K01658; EC 4.1.3.27]
* F1C79_03840: 3-deoxy-7-phosphoheptulonate synthase [K01626; EC 2.5.1.54]
* F1C79_13040: 3-deoxy-7-phosphoheptulonate synthase class II [K01626; EC 2.5.1.54]
* F1C79_28505: 3-deoxy-7-phosphoheptulonate synthase [K01626; EC 2.5.1.54]
* F1C79_10605: two-component sensor histidine kinase [K07645; EC 2.7.13.3]
* F1C79_19805: two-component sensor histidine kinase [K07645; EC 2.7.13.3]
* F1C79_10610: response regulator [K07666]
* F1C79_19800: response regulator [K07666]
* F1C79_03480: response regulator [K07667]
* F1C79_00760: ABC transporter substrate-binding protein [K02055]
* F1C79_00890: ABC transporter substrate-binding protein [K02055]
* F1C79_01010: extracellular solute-binding protein [K02055]
* F1C79_06060: ABC transporter substrate-binding protein [K02055]
* F1C79_09440: ABC transporter substrate-binding protein [K02055]
* F1C79_09555: ABC transporter substrate-binding protein [K02055]
* F1C79_15830: extracellular solute-binding protein [K02055]
* F1C79_21135: ABC transporter substrate-binding protein [K02055]
* F1C79_23820: ABC transporter substrate-binding protein [K02055]
* F1C79_27605: ABC transporter substrate-binding protein [K02055]
* F1C79_00880: ABC transporter permease subunit [K02053]
* F1C79_01020: ABC transporter permease [K02053]
* F1C79_03745: ABC transporter permease [K02053]
* F1C79_06070: ABC transporter permease [K02053]
* F1C79_12450: ABC transporter permease [K02053]
* F1C79_15845: ABC transporter permease [K02053]
* F1C79_27625: ABC transporter permease [K02053]
* F1C79_01015: ABC transporter permease [K02054]
* F1C79_03750: ABC transporter permease [K02054]
* F1C79_06065: ABC transporter permease [K02054]
* F1C79_15840: ABC transporter permease subunit [K02054]
* F1C79_27620: ABC transporter permease [K02054]
* F1C79_00885: ABC transporter ATP-binding protein [K02052]
* F1C79_01025: ABC transporter ATP-binding protein [K02052]
* F1C79_03755: ABC transporter ATP-binding protein [K02052]
* F1C79_06055: ABC transporter ATP-binding protein [K02052]
* F1C79_12435: ABC transporter ATP-binding protein [K02052]
* F1C79_15850: ABC transporter ATP-binding protein [K02052]
* F1C79_27610: ABC transporter ATP-binding protein [K02052]
* F1C79_16795: branched-chain amino acid ABC transporter substrate-binding protein [K01999]
* F1C79_20760: branched-chain amino acid ABC transporter substrate-binding protein [K01999]
* F1C79_31790: ABC transporter substrate-binding protein [K01999]
* livH (F1C79_16800): high-affinity branched-chain amino acid ABC transporter permease LivH [K01997]
* F1C79_20755: branched-chain amino acid ABC transporter permease LivH [K01997]
* F1C79_16805: high-affinity branched-chain amino acid ABC transporter permease LivM [K01998]
* livM (F1C79_20750): high-affinity branched-chain amino acid ABC transporter permease LivM [K01998]
* F1C79_16810: ABC transporter ATP-binding protein [K01995]
* F1C79_20745: ATP-binding cassette domain-containing protein [K01995]
* F1C79_16815: ATP-binding cassette domain-containing protein [K01996]
* F1C79_20740: ABC transporter ATP-binding protein [K01996]
* F1C79_10320: BapA prefix-like domain-containing protein [K20276]
* F1C79_29980: Ig-like domain-containing protein [K20276]
* F1C79_03380: AMP-binding protein [K01897; EC 6.2.1.3]
* F1C79_09250: long-chain fatty acid--CoA ligase [K01897; EC 6.2.1.3]
* F1C79_11815: AMP-binding protein [K01897; EC 6.2.1.3]
* F1C79_16680: long-chain fatty acid--CoA ligase [K01897; EC 6.2.1.3]
* F1C79_16690: long-chain-fatty-acid--CoA ligase [K01897; EC 6.2.1.3]
* F1C79_24910: AMP-binding protein [K01897; EC 6.2.1.3]
* F1C79_23060: Crp/Fnr family transcriptional regulator [K10914]
* crp (F1C79_28055): cAMP-activated global transcriptional regulator CRP [K10914]
* F1C79_25535: transcriptional repressor [K09823]
* ribA (F1C79_28675): GTP cyclohydrolase II [K01497; EC 3.5.4.25]
* ribD (F1C79_28630): bifunctional diaminohydroxyphosphoribosylaminopyrimidine deaminase/5-amino-6-(5-phosphoribosylamino)uracil reductase RibD [K11752; EC 3.5.4.26, 1.1.1.193]
* F1C79_15965: DMT family transporter [K09936]
* F1C79_20355: DMT family transporter [K09936]
* F1C79_11675: efflux transporter outer membrane subunit [K18139]
* F1C79_18075: efflux transporter outer membrane subunit [K18139]
* F1C79_18800: efflux transporter outer membrane subunit [K18139]
* F1C79_22095: efflux transporter outer membrane subunit [K18139]
* adeC (F1C79_26850): AdeC/AdeK/OprM family multidrug efflux complex outer membrane factor [K18139]
* yidC (F1C79_24580): membrane protein insertase YidC [K03217]
* secE (F1C79_28205): preprotein translocase subunit SecE [K03073]
* secG (F1C79_19670): preprotein translocase subunit SecG [K03075]
* secY (F1C79_28370): preprotein translocase subunit SecY [K03076]
* yajC (F1C79_17205): preprotein translocase subunit YajC [K03210]
* secA (F1C79_30890): preprotein translocase subunit SecA [K03070; EC 7.4.2.8]
* ftsY (F1C79_26570): signal recognition particle-docking protein FtsY [K03110]
* secB (F1C79_21965): protein-export chaperone SecB [K03071]
* F1C79_16885: signal recognition particle protein [K03106; EC 3.6.5.4]

Compounds on the reference map, across all species
Oxygen; Orthophosphate; Sulfate; Succinate semialdehyde; 4-Aminobutanoate; L-Noradrenaline; L-Adrenaline; L-Fucose; N-Butyryl-L-homoserine lactone; N-(3-Oxooctanoyl)homoserine lactone; N-Heptanoylhomoserine lactone; N-(3-Hydroxy-7-cis-tetradecenoyl)homoserine lactone; 2-Heptyl-3-hydroxy-quinolone; AI-2; 3',5'-Cyclic diGMP; CAI-1; N-Acyl-L-homoserine lactone; cis-11-Methyl-2-dodecenoic acid; 2-Heptyl-4(1H)-quinolone; N-(4-Coumaroyl)-L-homoserine lactone; (4S)-4-Hydroxy-5-phosphooxypentane-2,3-dione; N-(3-Hydroxybutanoyl)-L-homoserine lactone; N-Hexanoyl-L-homoserine lactone; N-(3-Oxohexanoyl)-L-homoserine lactone; N-Octanoyl-L-homoserine lactone; N-3-Hydroxyoctanoyl-L-homoserine lactone; N-3-Oxo-dodecanoyl-L-homoserine lactone; cis-2-Dodecenoic acid; AIP-1; CSP; CSP; Blp; SHP2; SHP3; cCF10; iCF10; cAD1; iAD1; ComX pheromone; PhrA pentapeptide; PhrC pentapeptide; PhrE pentapeptide; PhrF pentapeptide; PhrG pentapeptide; PhrH pentapeptide; PhrK pentapeptide; NprX peptide; PapR peptide; AIP-2; AIP-3; AIP-4; AgrD peptide; AgrD1 peptide; GBAP; R-THMF

This pathway is Quorum sensing - Pseudomonas denitrificans (nom. rej.).
KEGG pathway pden02024
Class: Cellular Processes > Cellular community - prokaryotes

Quorum sensing (QS) is a regulatory system that allows bacteria to share information about cell density and adjust gene expression accordingly. All QS bacteria produce and release chemical signal molecules called autoinducers (AIs) that increase in concentration as a function of cell density. The most commonly studied AIs belong to one of the following three categories: acylated homoserine lactones, also referred to as AI-1, used by Gram-negative bacteria; peptide signals, used by Gram-positive bacteria; and AI-2, used by both Gram-negative and Gram-positive bacteria. QS can be divided into at least 4 steps: production of AIs by the bacterial cell; release of AIs, either actively or passively, into the surrounding environment; recognition of AIs by specific receptors; and leading to changes in gene regulation once they exceed a threshold concentration. The processes controlled by QS include virulence, competence, conjugation, antibiotic production, motility, sporulation, and biofilm formation.

Related pathways
* Flagellar assembly
